Organism: Rattus norvegicus (translated from human by orthology)
Evidence: text mining, prediction, high-throughput screens or automatic expansion of pathway diagrams; not curated as such by hand

Text-mined or predicted regulation:
Transcription factors without a cited paper, each regulates transcription of [this gene product]: A0A8I5ZMQ8, E2f4, Egr1, Ets1, Tfap2c [PAZAR, DoRothEA confidence D]; A6JMJ5 [ReMap, DoRothEA confidence D]; Ep300, Max [ENCODE-distal]; Foxj2 [HOCOMOCO, ReMap, DoRothEA confidence C]; Taf1 [ENCODE-proximal]

Target: Tra2a
Identifier: A0A8I5ZXL0